# Riboflavin metabolism - Cytobacillus gottheilii
KEGG pathway cgot00740
Organism: Cytobacillus gottheilii (Prokaryotes > Bacteria > Bacilli > Cytobacillus)
The steps and any description are KEGG's general ones. This genome's genes are matched to them by orthology.
Only part of this genome's gene assignments is listed here.
Class: Metabolism > Metabolism of cofactors and vitamins

Riboflavin biosynthesis, plants and bacteria, GTP => riboflavin/FMN/FAD (module M00125, complete in this genome)
1. GTP => 2,5-Diamino-6-(5-phospho-D-ribosylamino)pyrimidin-4(3H)-one. GTP + 4 H2O <=> Formate + 2,5-Diamino-6-(5-phospho-D-ribosylamino)pyrimidin-4(3H)-one + 2 Orthophosphate (R00425, EC 3.5.4.25). Catalysed by 3,4-dihydroxy 2-butanone 4-phosphate synthase / GTP cyclohydrolase II: J1899_17910.
2. 2,5-Diamino-6-(5-phospho-D-ribosylamino)pyrimidin-4(3H)-one => 5-Amino-6-(5'-phosphoribosylamino)uracil. 2,5-Diamino-6-(5-phospho-D-ribosylamino)pyrimidin-4(3H)-one + H2O <=> 5-Amino-6-(5'-phosphoribosylamino)uracil + Ammonia (R03459, EC 3.5.4.26). Catalysed by diaminohydroxyphosphoribosylaminopyrimidine deaminase / 5-amino-6-(5-phosphoribosylamino)uracil reductase: ribD (J1899_17920).
3. 5-Amino-6-(5'-phosphoribosylamino)uracil => 5-Amino-6-(5'-phospho-D-ribitylamino)uracil. 5-Amino-6-(5'-phospho-D-ribitylamino)uracil + NADP+ <=> 5-Amino-6-(5'-phosphoribosylamino)uracil + NADPH + H+ (R03458, EC 1.1.1.193). Catalysed by diaminohydroxyphosphoribosylaminopyrimidine deaminase / 5-amino-6-(5-phosphoribosylamino)uracil reductase: ribD.
4. 5-Amino-6-(5'-phospho-D-ribitylamino)uracil => 5-Amino-6-(1-D-ribitylamino)uracil. 5-Amino-6-(5'-phospho-D-ribitylamino)uracil + H2O <=> 5-Amino-6-(1-D-ribitylamino)uracil + Orthophosphate (R07280, EC 3.1.3.104). Catalysed by 5-amino-6-(5-phospho-D-ribitylamino)uracil phosphatase: J1899_07355, J1899_12710.
5. New starting compound: D-Ribulose 5-phosphate => L-3,4-Dihydroxybutan-2-one 4-phosphate. D-Ribulose 5-phosphate <=> L-3,4-Dihydroxybutan-2-one 4-phosphate + Formate (R07281, EC 4.1.99.12). Catalysed by 3,4-dihydroxy 2-butanone 4-phosphate synthase / GTP cyclohydrolase II: J1899_17910.
6. 5-Amino-6-(1-D-ribitylamino)uracil + L-3,4-Dihydroxybutan-2-one 4-phosphate => 6,7-Dimethyl-8-(D-ribityl)lumazine. 5-Amino-6-(1-D-ribitylamino)uracil + L-3,4-Dihydroxybutan-2-one 4-phosphate <=> 6,7-Dimethyl-8-(D-ribityl)lumazine + 2 H2O + Orthophosphate (R04457, EC 2.5.1.78). Catalysed by 6,7-dimethyl-8-ribityllumazine synthase: J1899_17905.
7. 6,7-Dimethyl-8-(D-ribityl)lumazine => Riboflavin. 2 6,7-Dimethyl-8-(D-ribityl)lumazine <=> Riboflavin + 5-Amino-6-(1-D-ribitylamino)uracil (R00066, EC 2.5.1.9). Catalysed by riboflavin synthase: ribE (J1899_17915).
8. Riboflavin => FMN. ATP + Riboflavin <=> ADP + FMN (R00549, EC 2.7.1.26). Catalysed by riboflavin kinase / FMN adenylyltransferase: ribF (J1899_09915).
9. FMN => FAD. ATP + FMN <=> Diphosphate + FAD (R00161, EC 2.7.7.2). Catalysed by riboflavin kinase / FMN adenylyltransferase: ribF.

Further reactions
  FMN => Reduced FMN. Reduced FMN + NADP+ <=> FMN + NADPH + H+ (R05706, EC 1.5.1.38). Catalysed by FMN reductase (NADPH): nfsA (J1899_06425), nfsA (J1899_11735).
  Dimethylallyl diphosphate => Dimethylallyl phosphate. Dimethylallyl diphosphate + H2O <=> Dimethylallyl phosphate + Orthophosphate (R12896, EC 3.6.1.-). Catalysed by ADP-ribose diphosphatase: J1899_14550.
  Prenol => Dimethylallyl phosphate. Prenol + ATP <=> Dimethylallyl phosphate + ADP (R12897, EC 2.7.1.-). Catalysed by hydroxyethylthiazole kinase: thiM (J1899_12115).

Modules complete in this genome
  Riboflavin biosynthesis, plants and bacteria, GTP => riboflavin/FMN/FAD (M00125)
